L-proline degradation into L-glutamate in Pseudomonas abietaniphila

Class: Amino-acid degradation. Proteins placed by automatic annotation (unreviewed entries).

Sub-pathway: L-glutamate from L-proline
Step 2 of 2: L-glutamate gamma-semialdehyde dehydrogenase (EC 1.2.1.88); proline dehydrogenase (EC 1.5.5.2). Genes: SAMN05216605_103135 (A0A1G7X1H2)
  L-glutamate 5-semialdehyde + NAD(+) + H2O = L-glutamate + NADH + 2 H(+) [RHEA:30235]
  L-proline + a quinone = (S)-1-pyrroline-5-carboxylate + a quinol + H(+) [RHEA:23784]
